One subsystem of EMBL GEMs Nocardioides luteus BAFB, a genome-scale metabolic model of Nocardioides luteus BAFB: 4 reactions and 8 genes.
The model file names no subsystems; reactions are grouped by the subsystem or pathway that their identifiers have in BiGG, VMH, KEGG or MetaCyc, so a group may be only a fragment of its pathway.

1. L-alanine dehydrogenase, EC 1.4.1.1
   L-Alanine + H2O + NAD+ → H+ + NADH + Ammonium + Pyruvate  (cytosol)
   Genes: WP_045546774.1 or WP_045549951.1 or WP_045551482.1

2. Pyridoxal-5-phosphate synthase
   Glyceraldehyde 3-phosphate + L-Glutamine + Alpha-D-Ribose 5-phosphate → L-Glutamate + H+ + 3 H2O + Phosphate + Pyridoxal 5'-phosphate  (cytosol)
   Genes: WP_045551734.1 and WP_045551735.1

3. Ornithine transacetylase, EC 2.3.1.35
   N2-Acetyl-L-ornithine + L-Glutamate ⇌ N-Acetyl-L-glutamate + Ornithine  (cytosol)
   Genes: WP_045547161.1 or WP_045550440.1

4. PUTA3, EC 1.2.1.88
   L-Glutamate 5-semialdehyde + H2O + NAD+ → L-Glutamate + 2 H+ + NADH  (cytosol)
   Genes: WP_045546946.1

Subsystem: Amino Acid Metabolism